EMBL GEMs Pseudonocardia acaciae DSM 45401: Aromatic Compounds Degradation, Toluene Pathway
Organism: Pseudonocardia acaciae DSM 45401
6 reactions and 4 genes.
The model file names no subsystems; reactions are grouped by the subsystem or pathway that their identifiers have in BiGG, VMH, KEGG or MetaCyc, so a group may be only a fragment of its pathway.

reaction | equation | compartment | EC | gene rule | PMID
CAT23DOX: Catechol 2 3 dioxygenase | O2 + Catechol => 2-Hydroxymuconate semialdehyde | cytosol | 1.13.11.2 | - | -
HMSD: 2 Hydroxymuconate semialdehyde | H2O + NAD+ + 2-Hydroxymuconate semialdehyde => 3 H+ + NADH + 2-Hydroxymuconate | cytosol | 1.2.1.85 | WP_028921460.1 | -
4OT: 4 oxalocrotonate tautomerase | 2-Hydroxymuconate <=> 4-oxalocrotonate | cytosol | 5.3.2.6 | WP_028922826.1 | -
4OD: 4 oxalocrotonate decarboxylase | H+ + 4-oxalocrotonate => CO2 + 2-Oxopent-4-enoate | cytosol | - | WP_028926737.1 | -
HMSH: 2 hydroxymuconic semi aldehyde | H2O + 2-Hydroxymuconate semialdehyde => Formate + 2 H+ + 2-Oxopent-4-enoate | cytosol | 3.7.1.9 | WP_028922499.1 | -
XMO: Toluene monooxygenase  pWW0 | H+ + NADH + O2 + Toluene => H2O + NAD+ + Benzyl alcohol | cytosol | 1.14.13, 1.14.13. | - | -

Genes: WP_028926737.1, WP_028922826.1, WP_028921460.1, WP_028922499.1